CTP biosynthesis via de novo pathway in Hansenula anomala

Class: Pyrimidine metabolism. Proteins placed by automatic annotation (unreviewed entries).

Sub-pathway: CTP from UDP
Step 2 of 2: CTP synthase (glutamine hydrolyzing) (EC 6.3.4.2). Genes: WICANDRAFT_62552 (A0A1E3P3B6)
  UTP + L-glutamine + ATP + H2O = CTP + L-glutamate + ADP + phosphate + 2 H(+) [RHEA:26426]
